Organism: Zea mays CML333
Source: MaizeGDB_E2P2_CML333 E2P2 pathway table (computationally predicted pathway/genome database)

Reactions in order:
1. 3-phospho-D-glycerate + ATP <=> 3-phospho-D-glyceroyl phosphate + ADP (EC 2.7.2.3)
   enzyme: phosphoglycerate kinase, encoded by Zm00026ab047260, Zm00026ab151500, Zm00026ab220360, Zm00026ab235570, Zm00026ab294750, Zm00026ab325170, Zm00026ab356030
2. H+ + 3-phospho-D-glyceroyl phosphate + NADH <=> D-glyceraldehyde 3-phosphate + phosphate + NAD+ (EC 1.2.1.12)
   enzyme: glyceraldehyde-3-phosphate dehydrogenase (phosphorylating), encoded by Zm00026ab080860, Zm00026ab129000, Zm00026ab175130, Zm00026ab185570, Zm00026ab209680, Zm00026ab235640, Zm00026ab248810, Zm00026ab264440, Zm00026ab401890, Zm00026ab427060, Zm00026ab427090
3. glycerone phosphate + D-glyceraldehyde 3-phosphate <=> β-D-fructofuranose 1,6-bisphosphate (EC 4.1.2.13)
   enzyme: fructose-bisphosphate aldolase, encoded by Zm00026ab062860, Zm00026ab117070, Zm00026ab126430, Zm00026ab145080, Zm00026ab159750, Zm00026ab203060, Zm00026ab273700, Zm00026ab338180, Zm00026ab368100, Zm00026ab389100, Zm00026ab410560
4. β-D-fructofuranose 1,6-bisphosphate + H2O => β-D-fructofuranose 6-phosphate + phosphate (EC 3.1.3.11; location: periplasm (sensu Gram-negative Bacteria), cytosol)
   enzyme: fructose-bisphosphatase, encoded by Zm00026ab011810, Zm00026ab147550, Zm00026ab351920, Zm00026ab392100
5. β-D-fructofuranose 6-phosphate <=> α-D-glucose 6-phosphate (EC 5.3.1.9)
   enzyme: glucose-6-phosphate isomerase, encoded by Zm00026ab059400, Zm00026ab101050, Zm00026ab319320, Zm00026ab396680, Zm00026ab410820
6. D-glucopyranose 6-phosphate <=> α-D-glucopyranose 1-phosphate (EC 5.4.2.2)
   enzyme: phosphoglucomutase (alpha-D-glucose-1,6-bisphosphate-dependent), encoded by Zm00026ab055230, Zm00026ab160780, Zm00026ab218510, Zm00026ab262180, Zm00026ab277670, Zm00026ab277690, Zm00026ab309610, Zm00026ab312340
7. α-D-glucopyranose 1-phosphate + UTP + H+ <=> UDP-α-D-glucose + diphosphate (EC 2.7.7.64, 2.7.7.9)
   enzyme: UTP-monosaccharide-1-phosphate uridylyltransferase, encoded by Zm00026ab177470, Zm00026ab229450, Zm00026ab276120, Zm00026ab288460
8. UDP-α-D-glucose + β-D-fructofuranose 6-phosphate => sucrose 6F-phosphate + UDP + H+ (EC 2.4.1.14)
   enzyme: sucrose-phosphate synthase, encoded by Zm00026ab022260, Zm00026ab096540, Zm00026ab144190, Zm00026ab169320, Zm00026ab178840, Zm00026ab236940, Zm00026ab278360, Zm00026ab367610, Zm00026ab389410
   follows step 4
9. sucrose 6F-phosphate + H2O => sucrose + phosphate (EC 3.1.3.24)
   enzyme: sucrose-phosphate phosphatase, encoded by Zm00026ab265390, Zm00026ab354710, Zm00026ab420910

Genes (62): Zm00026ab047260, Zm00026ab151500, Zm00026ab220360, Zm00026ab235570, Zm00026ab294750, Zm00026ab325170, Zm00026ab356030, Zm00026ab080860, Zm00026ab129000, Zm00026ab175130, Zm00026ab185570, Zm00026ab209680, Zm00026ab235640, Zm00026ab248810, Zm00026ab264440, Zm00026ab401890, Zm00026ab427060, Zm00026ab427090, Zm00026ab062860, Zm00026ab117070, Zm00026ab126430, Zm00026ab145080, Zm00026ab159750, Zm00026ab203060, Zm00026ab273700, Zm00026ab338180, Zm00026ab368100, Zm00026ab389100, Zm00026ab410560, Zm00026ab011810, Zm00026ab147550, Zm00026ab351920, Zm00026ab392100, Zm00026ab059400, Zm00026ab101050, Zm00026ab319320, Zm00026ab396680, Zm00026ab410820, Zm00026ab055230, Zm00026ab160780, Zm00026ab218510, Zm00026ab262180, Zm00026ab277670, Zm00026ab277690, Zm00026ab309610, Zm00026ab312340, Zm00026ab177470, Zm00026ab229450, Zm00026ab276120, Zm00026ab288460, Zm00026ab022260, Zm00026ab096540, Zm00026ab144190, Zm00026ab169320, Zm00026ab178840, Zm00026ab236940, Zm00026ab278360, Zm00026ab367610, Zm00026ab389410, Zm00026ab265390, Zm00026ab354710, Zm00026ab420910

This is the pathway sucrose biosynthesis I (from photosynthesis)

Identifier: SUCSYN-PWY
Synonyms: sucrose biosynthesis I (from Calvin cycle intermediates); sucrose biosynthesis I
Pathway class: Sucrose Biosynthesis
Sub-pathways: UDP-α-D-glucose biosynthesis I
Linked pathways: glycerone phosphate -> Calvin-Benson-Bassham cycle; 3-phospho-D-glycerate -> Calvin-Benson-Bassham cycle
Expected taxonomic range: Cyanobacteriota; Viridiplantae
Evidence in the reference record: experimental
References: PMID 21253566, 15012202

Summary (from the reference record of this pathway):
Triose phosphate, the product of photosynthetic carbon fixation, is transported from the chloroplast into the cytoplasm. In the cytoplasm, it is transformed to hexose phosphate by enzymes of the gluconeogenesis pathway. These hexoses are used in sucrose biosynthesis in the cytoplasm. Sucrose is thus the principal product of carbon fixation during photosynthesis. It is the form in which most fixed organic carbon is translocated from photosynthetic tissue to non-photosynthetic organs. Sucrose provides substrates for storage glycosides such as starch and fructans. Storage glycosides including sucrose are mobilized and utilized during seed germination and plant growth. The last step of sucrose biosynthesis involves the enzymatic reaction of either sucrose-6-phosphate phosphorylase, or sucrose synthase. The latter one was speculated not to be the case in vivo. Under most physiological conditions, sucrose synthase is usually assigned a role in sucrose cleavage rather than its synthesis.
